L-histidine degradation into L-glutamate in Parabacteroides gordonii MS-1 = DSM 23371

Class: Amino-acid degradation. Proteins placed by automatic annotation (unreviewed entries).

Sub-pathway: N-formimidoyl-L-glutamate from L-histidine
Step 1 of 3: histidine ammonia-lyase (EC 4.3.1.3). Genes: HMPREF1536_02663 (A0A0F5JBF1)
  L-histidine = trans-urocanate + NH4(+) [RHEA:21232]
Step 2 of 3: urocanate hydratase (EC 4.2.1.49). Genes: HMPREF1536_02659 (A0A0F5JCM8)
  4-imidazolone-5-propanoate = trans-urocanate + H2O [RHEA:13101]
Step 3 of 3: imidazolonepropionase (EC 3.5.2.7). Genes: hutI (HMPREF1536_02661, A0A0F5JBR9)
  4-imidazolone-5-propanoate + H2O = N-formimidoyl-L-glutamate [RHEA:23660]

Not placed at a step:
Other members. Genes: HMPREF1536_02660 (A0A0F5JBW2)
